EMBL GEMs Varibaculum timonense Marseille P3369: Alternate Carbon Metabolism
Organism: Varibaculum timonense Marseille P3369
70 reactions and 50 genes.
The model file names no subsystems; reactions are grouped by the subsystem or pathway that their identifiers have in BiGG, VMH, KEGG or MetaCyc, so a group may be only a fragment of its pathway.

1. 5-dehydro-D-gluconate reductase (5DGLCNR), EC 1.1.1.69
   5-Dehydro-D-gluconate + H+ + NADPH <=> D-Gluconate + NADP+  (cytosol)
   Genes: WP_080913403.1

2. Arbutin 6-phosphate glucohydrolase (AB6PGH), EC 3.2.1.86
   Arbutin 6-phosphate + H2O => D-Glucose 6-phosphate + Hydroquinone  (cytosol)
   Genes: WP_080913114.1

3. Phosphoglucomutase (PGMT), EC 5.4.2.5
   D-Glucose 1-phosphate <=> D-Glucose 6-phosphate  (cytosol)
   Genes: WP_080912789.1

4. Alpha,alpha-trehalose-phosphate synthase (UDP-forming) (TRE6PS), EC 2.4.1.15
   D-Glucose 6-phosphate + UDPglucose => H+ + Alpha,alpha'-Trehalose 6-phosphate + UDP  (cytosol)

5. Trehalose-6-phosphate hydrolase (TRE6PH), EC 3.2.1.93
   H2O + Alpha,alpha'-Trehalose 6-phosphate => D-Glucose 6-phosphate + D-Glucose  (cytosol)
   Genes: WP_080914402.1

6. Xylose isomerase (XYLI2), EC 5.3.1.5
   D-Glucose <=> D-Fructose  (cytosol)
   Genes: WP_080913321.1

7. Hexokinase (D-fructose:ATP) (HEX7), EC 2.7.1.4
   ATP + D-Fructose => ADP + D-Fructose 6-phosphate + H+  (cytosol)
   Genes: WP_080913666.1

8. D-fructose 6-phosphate phosphatase (F6PP)
   D-Fructose 6-phosphate + H2O => D-Fructose + Phosphate  (cytosol)
   Genes: WP_080911996.1

9. Mannose-6-phosphate isomerase (MAN6PI), EC 5.3.1.8
   D-Mannose 6-phosphate <=> D-Fructose 6-phosphate  (cytosol)
   Genes: WP_080913667.1

10. N-acetylmuramate 6-phosphate hydrolase (ACM6PH), EC 4.2.1.126
   N-acetylmuramate 6-phosphate + H2O => N-Acetyl-D-glucosamine 6-phosphate + D-Lactate  (cytosol)
   Genes: WP_080912022.1

11. N-acetylglucosamine-6-phosphate deacetylase (AGDC), EC 3.5.1.25
   N-Acetyl-D-glucosamine 6-phosphate + H2O => Acetate + D-Glucosamine 6-phosphate  (cytosol)
   Genes: WP_080912907.1

12. Glucosamine-6-phosphate deaminase (G6PDA), EC 3.5.99.6
   D-Glucosamine 6-phosphate + H2O => D-Fructose 6-phosphate + Ammonium  (cytosol)
   Genes: WP_080912906.1

13. N-acetylmannosamine 6-phosphate epimerase (AMANAPEr), EC 5.1.3.9
   N-Acetyl-D-mannosamine 6-phosphate <=> N-Acetyl-D-glucosamine 6-phosphate  (cytosol)
   Genes: WP_080913312.1

14. N-Acetylneuraminate lyase (ACNML), EC 4.1.3.3
   N-Acetylneuraminate => N-Acetyl-D-mannosamine + Pyruvate  (cytosol)
   Genes: WP_080913308.1

15. N-acetyl-D-mannosamine kinase (AMANK), EC 2.7.1.60
   N-Acetyl-D-mannosamine + ATP => N-Acetyl-D-mannosamine 6-phosphate + ADP + H+  (cytosol)
   Genes: WP_080913896.1

16. Allantoate amidohydrolase (ALLTAMH), EC 3.5.3.9
   Allantoate + 2 H+ + 2 H2O => CO2 + 2 Ammonium + (-)-Ureidoglycolate  (cytosol)
   Genes: WP_080913253.1

17. L-fucose isomerase (ARABDI), EC 5.3.1.3
   D Arabinose <=> D-Ribulose  (cytosol)
   Genes: WP_080914181.1

18. L-arabinose isomerase (ARAI), EC 5.3.1.4
   L-Arabinose <=> L-Ribulose  (cytosol)
   Genes: WP_080913381.1

19. L-ribulokinase (L-ribulose) (RBK_L1), EC 2.7.1.16
   ATP + L-Ribulose => ADP + H+ + L-Ribulose 5-phosphate  (cytosol)
   Genes: WP_080913382.1

20. L-ribulose-phosphate 4-epimerase (RBP4E), EC 5.1.3.4
   L-Ribulose 5-phosphate <=> D-Xylulose 5-phosphate  (cytosol)
   Genes: WP_080913383.1

21. 6-phospho-beta-glucosidase (BGLA1)
   H2O + 6pgg c => D-Glucose 6-phosphate + D-Glucose  (cytosol)
   Genes: WP_080913114.1

22. 3,5-cyclic-nucleotide phosphodiesterase (CDGUNPD)
   H2O + Cyclic diguanosine monophosphate => H+ + 5-Phosphoguanylyl(3->5)guanosine  (cytosol)
   Genes: WP_080912321.1 or WP_080912324.1 or WP_080912400.1 or WP_080912464.1 or WP_080913642.1 or WP_080913950.1

23. Cytidine hydrolase (CYTDH), EC 3.2.2.8
   Cytidine + H2O => Cytosine + D-Ribose  (cytosol)
   Genes: WP_080913306.1

24. Ribokinase (RBK), EC 2.7.1.15
   ATP + D-Ribose => ADP + H+ + Alpha-D-Ribose 5-phosphate  (cytosol)
   Genes: WP_080913301.1

25. Ribose 5-phosphate phosphatase (R5PP)
   H2O + Alpha-D-Ribose 5-phosphate => Phosphate + D-Ribose  (cytosol)
   Genes: WP_080911996.1

26. Beta-fructofuranosidase (FFSD), EC 3.2.1.26
   H2O + Sucrose 6-phosphate => D-Fructose + D-Glucose 6-phosphate  (cytosol)

27. A-galactosidase (melibiose) (GALS3), EC 3.2.1.22
   H2O + Melibiose => D-Galactose + D-Glucose  (cytosol)
   Genes: WP_080913400.1

28. Galactokinase (GALKr), EC 2.7.1.6
   ATP + D-Galactose <=> ADP + Alpha-D-Galactose 1-phosphate + H+  (cytosol)
   Genes: WP_080913438.1

29. Galactitol-1-phosphate dehydrogenase (GLTPD), EC 1.1.1.251, 1.1.1.
   Galactitol 1-phosphate + NAD+ <=> H+ + NADH + D-Tagatose 6-phosphate  (cytosol)

30. Phosphofructokinase (PFK_2), EC 2.7.1.56
   ATP + D-Tagatose 6-phosphate => ADP + H+ + D-Tagatose 1,6-biphosphate  (cytosol)
   Genes: WP_080913909.1

31. Tagatose-bisphosphate aldolase (TGBPA), EC 4.1.2.40
   D-Tagatose 1,6-biphosphate <=> Dihydroxyacetone phosphate + Glyceraldehyde 3-phosphate  (cytosol)

32. Glycerol-3-phosphate dehydrogenase (NADP) (G3PD2), EC 1.1.1.94
   Glycerol 3-phosphate + NADP+ <=> Dihydroxyacetone phosphate + H+ + NADPH  (cytosol)
   Genes: WP_080913998.1

33. Glucuronate isomerase (D-glucuronate) (GUI1), EC 5.3.1.12
   D-Glucuronate <=> D-Fructuronate  (cytosol)
   Genes: WP_080913401.1

34. Mannonate oxidoreductase (MANAO), EC 1.1.1.57
   D-Mannonate + NAD+ <=> D-Fructuronate + H+ + NADH  (cytosol)

35. Glucuronate isomerase (D-galacturonate) (GUI2), EC 5.3.1.12
   D-Galacturonate <=> D-Tagaturonate  (cytosol)
   Genes: WP_080913401.1

36. Hydroxypyruvate reductase (NADH) (HPYRRx), EC 1.1.1.81
   H+ + Hydroxypyruvate + NADH => (R)-Glycerate + NAD+  (cytosol)
   Genes: WP_080913890.1

37. B-galactosidase (LACZpp), EC 3.2.1.23
   H2O + Lactose => D-Galactose + D-Glucose  (periplasm)

38. Lacaldehyde reductase (S-propane-1,2-diol forming) (LCARS), EC 1.1.1.77
   H+ + L-Lactaldehyde + NADH <=> (S)-Propane-1,2-diol + NAD+  (cytosol)
   Genes: WP_080913332.1

39. Methylmalonyl-CoA decarboxylase (MMCD), EC 4.1.1.9
   H+ + (S)-Methylmalonyl-CoA => CO2 + Propanoyl-CoA  (cytosol)

40. Pyruvate synthase (POR3b)
   2-Oxobutanoate + CoA + Ferredoxin (oxidized form 4:2) <=> CO2 + H+ + Propanoyl-CoA + Ferredoxin (reduced form 4:2)  (cytosol)

41. Phosphate acetyltransferase (PTA2), EC 2.3.1.8
   Phosphate + Propanoyl-CoA => CoA + Propanoyl phosphate  (cytosol)

42. Propionate kinase (PPAKr), EC 2.7.2.15
   ADP + Propanoyl phosphate <=> ATP + Propionate (n-C3:0)  (cytosol)
   Genes: WP_080914031.1

43. Acetate-CoA ligase (ADP-forming) (ACCOAL), EC 6.2.1.13
   ATP + CoA + Propionate (n-C3:0) => ADP + Phosphate + Propanoyl-CoA  (cytosol)

44. D-mannonate hydrolyase (MNNH), EC 4.2.1.8
   D-Mannonate => 2-Dehydro-3-deoxy-D-gluconate + H2O  (cytosol)
   Genes: WP_080913402.1

45. 2-dehydro-3-deoxygluconokinase (DDGLK), EC 2.7.1.45
   2-Dehydro-3-deoxy-D-gluconate + ATP => 2-Dehydro-3-deoxy-D-gluconate 6-phosphate + ADP + H+  (cytosol)
   Genes: WP_080913385.1

46. 2-Oxobutanoate formate lyase (OBTFL), EC 2.3.1.54
   2-Oxobutanoate + CoA => Formate + Propanoyl-CoA  (cytosol)
   Genes: WP_080912002.1 or (WP_080912001.1 and WP_080912002.1) or (WP_080913787.1 and WP_080913788.1)

47. Phosphoglycolate phosphatase (PGLYCP), EC 3.1.3.18
   2-Phosphoglycolate + H2O => Glycolate + Phosphate  (cytosol)
   Genes: WP_080913851.1 or WP_080914377.1

48. Glycolate oxidase (GLYCTO3)
   Glycolate + Menaquinone 8 => Glyoxylate + Menaquinol 8  (cytosol)

49. Phosphomannomutase (PMANM), EC 5.4.2.8
   D-Mannose 1-phosphate <=> D-Mannose 6-phosphate  (cytosol)
   Genes: WP_080912896.1 or WP_080913695.1

50. Mannose 6-phosphate phosphatase (MN6PP)
   H2O + D-Mannose 6-phosphate => D-Mannose + Phosphate  (cytosol)
   Genes: WP_080911996.1

51. Hexokinase (D-mannose:ATP) (HEX4), EC 2.7.1.7
   ATP + D-Mannose => ADP + H+ + D-Mannose 6-phosphate  (cytosol)

52. Alpha,alpha-trehalase (periplasm) (TREHpp), EC 3.2.1.28
   H2O + Trehalose => 2 D-Glucose  (periplasm)

53. UDPglucose 4-epimerase (UDPG4E), EC 5.1.3.2
   UDPglucose <=> UDPgalactose  (cytosol)
   Genes: WP_080913436.1

54. Uridine hydrolase (URIH), EC 3.2.2.3
   H2O + Uridine => D-Ribose + Uracil  (cytosol)
   Genes: WP_080913306.1

55. Xylose isomerase (XYLI1), EC 5.3.1.5
   D-Xylose <=> D-Xylulose  (cytosol)
   Genes: WP_080913321.1

56. Xylulokinase (XYLK), EC 2.7.1.17
   ATP + D-Xylulose => ADP + H+ + D-Xylulose 5-phosphate  (cytosol)
   Genes: WP_080913322.1

57. L-xylulokinase (XYLK2), EC 2.7.1.53
   ATP + L-Xylulose => ADP + H+ + L-Xylulose 5-phosphate  (cytosol)

58. L-xylulose 5-phosphate 3-epimerase (X5PL3E), EC 5.1.3.22
   L-Xylulose 5-phosphate => L-Ribulose 5-phosphate  (cytosol)
   Genes: WP_080913383.1

59. Amylomaltase (maltotriose) (AMALT1), EC 2.4.1.25
   Maltose + Maltotriose => D-Glucose + Maltotetraose  (cytosol)
   Genes: WP_080912102.1

60. Amylomaltase (maltotetraose) (AMALT2), EC 2.4.1.25
   Maltose + Maltotetraose => D-Glucose + Maltopentaose  (cytosol)
   Genes: WP_080912102.1

61. Amylomaltase (maltopentaose) (AMALT3), EC 2.4.1.25
   Maltose + Maltopentaose => D-Glucose + Maltohexaose  (cytosol)
   Genes: WP_080912102.1

62. Amylomaltase (maltohexaose) (AMALT4), EC 2.4.1.25
   Maltose + Maltohexaose => D-Glucose + Maltoheptaose  (cytosol)
   Genes: WP_080912102.1

63. Maltodextrin glucosidase (maltoheptaose) (MLTG5), EC 3.2.1.20
   H2O + Maltoheptaose => D-Glucose + Maltohexaose  (cytosol)
   Genes: WP_080913400.1

64. Maltodextrin glucosidase (maltohexaose) (MLTG4), EC 3.2.1.20
   H2O + Maltohexaose => D-Glucose + Maltopentaose  (cytosol)
   Genes: WP_080913400.1

65. Maltodextrin glucosidase (maltopentaose) (MLTG3), EC 3.2.1.74
   H2O + Maltopentaose => D-Glucose + Maltotetraose  (cytosol)
   Genes: WP_080913400.1

66. Maltodextrin glucosidase (maltotetraose) (MLTG2)
   H2O + Maltotetraose => D-Glucose + Maltotriose  (cytosol)
   Genes: WP_080913400.1

67. Maltodextrin glucosidase (maltotriose) (MLTG1), EC 3.2.1.20
   H2O + Maltotriose => D-Glucose + Maltose  (cytosol)
   Genes: WP_080913400.1

68. Glycerol-3-phosphatase (G3PT), EC 3.1.3.21
   Glycerol 3-phosphate + H2O => Glycerol + Phosphate  (cytosol)
   Genes: WP_080911996.1

69. Glycerol dehydrogenase (GLYCDx), EC 1.1.1.6
   Glycerol + NAD+ => Dihydroxyacetone + H+ + NADH  (cytosol)
   Genes: WP_080912934.1

70. Glycerol kinase (GLYK), EC 2.7.1.30
   ATP + Glycerol => ADP + Glycerol 3-phosphate + H+  (cytosol)
   Genes: WP_080914415.1